Organism: Tripterygium wilfordii
Source: MapMan bin assignment (PLAZA 5.0)

Genes assigned to this bin (2):
- TWI15G0026
- TWI60G0161

MapMan bin: Carbohydrate metabolism > starch metabolism > biosynthesis > starch synthase activities > granule-bound starch (amylose) synthase
Identifier: 3.2.2.4.6
Parent bin: Carbohydrate metabolism > starch metabolism > biosynthesis > starch synthase activities
